ecModel_batch (Yeast-Species-GEMs, ec_Kluyveromyces_lactis_GEM): Autophagy - yeast
Organism: Kluyveromyces lactis
28 reactions and 10 genes.

1. PI 3-P phosphatase (1-16:0, 2-16:1), cytoplasm, EC 3.1.3.-, 3.1.3.36, 3.1.3.64
   H2O + 1-phosphatidyl-1D-myo-inositol 3-phosphate (1-16:0, 2-16:1) => phosphate + 1-phosphatidyl-1D-myo-inositol (1-16:0, 2-16:1)  (cytoplasm)
   Genes: YMR1 [Q6CPC9_KLULA] or KLLA0_F23551g [Q6CIW0_KLULA] or INP53 [YOR109W]

2. PI 3-P phosphatase (1-16:1, 2-16:1), cytoplasm, EC 3.1.3.-, 3.1.3.36, 3.1.3.64
   H2O + 1-phosphatidyl-1D-myo-inositol 3-phosphate (1-16:1, 2-16:1) => phosphate + 1-phosphatidyl-1D-myo-inositol (1-16:1, 2-16:1)  (cytoplasm)
   Genes: YMR1 [Q6CPC9_KLULA] or KLLA0_F23551g [Q6CIW0_KLULA] or INP53 [YOR109W]

3. PI 3-P phosphatase (1-18:0, 2-16:1), cytoplasm, EC 3.1.3.-, 3.1.3.36, 3.1.3.64
   H2O + 1-phosphatidyl-1D-myo-inositol 3-phosphate (1-18:0, 2-16:1) => phosphate + 1-phosphatidyl-1D-myo-inositol (1-18:0, 2-16:1)  (cytoplasm)
   Genes: YMR1 [Q6CPC9_KLULA] or KLLA0_F23551g [Q6CIW0_KLULA] or INP53 [YOR109W]

4. PI 3-P phosphatase (1-18:1, 2-16:1), cytoplasm, EC 3.1.3.-, 3.1.3.36, 3.1.3.64
   H2O + 1-phosphatidyl-1D-myo-inositol 3-phosphate (1-18:1, 2-16:1) => phosphate + 1-phosphatidyl-1D-myo-inositol (1-18:1, 2-16:1)  (cytoplasm)
   Genes: YMR1 [Q6CPC9_KLULA] or KLLA0_F23551g [Q6CIW0_KLULA] or INP53 [YOR109W]

5. PI 3-P phosphatase (1-16:0, 2-18:1), cytoplasm, EC 3.1.3.-, 3.1.3.36, 3.1.3.64
   H2O + 1-phosphatidyl-1D-myo-inositol 3-phosphate (1-16:0, 2-18:1) => phosphate + 1-phosphatidyl-1D-myo-inositol (1-16:0, 2-18:1)  (cytoplasm)
   Genes: YMR1 [Q6CPC9_KLULA] or KLLA0_F23551g [Q6CIW0_KLULA] or INP53 [YOR109W]

6. PI 3-P phosphatase (1-16:1, 2-18:1), cytoplasm, EC 3.1.3.-, 3.1.3.36, 3.1.3.64
   H2O + 1-phosphatidyl-1D-myo-inositol 3-phosphate (1-16:1, 2-18:1) => phosphate + 1-phosphatidyl-1D-myo-inositol (1-16:1, 2-18:1)  (cytoplasm)
   Genes: YMR1 [Q6CPC9_KLULA] or KLLA0_F23551g [Q6CIW0_KLULA] or INP53 [YOR109W]

7. PI 3-P phosphatase (1-18:0, 2-18:1), cytoplasm, EC 3.1.3.-, 3.1.3.36, 3.1.3.64
   H2O + 1-phosphatidyl-1D-myo-inositol 3-phosphate (1-18:0, 2-18:1) => phosphate + 1-phosphatidyl-1D-myo-inositol (1-18:0, 2-18:1)  (cytoplasm)
   Genes: YMR1 [Q6CPC9_KLULA] or KLLA0_F23551g [Q6CIW0_KLULA] or INP53 [YOR109W]

8. PI 3-P phosphatase (1-18:1, 2-18:1), cytoplasm, EC 3.1.3.-, 3.1.3.36, 3.1.3.64
   H2O + 1-phosphatidyl-1D-myo-inositol 3-phosphate (1-18:1, 2-18:1) => phosphate + 1-phosphatidyl-1D-myo-inositol (1-18:1, 2-18:1)  (cytoplasm)
   Genes: YMR1 [Q6CPC9_KLULA] or KLLA0_F23551g [Q6CIW0_KLULA] or INP53 [YOR109W]

9. L-aspartate transport
   H+ [vacuole] + L-asparagine [vacuole] => H+ [cytoplasm] + L-asparagine [cytoplasm]
   Genes: AVT3 [YKL146W] or AVT4 [Q6CTE7_KLULA]

10. L-glutamine transport
   H+ [vacuole] + L-glutamine [vacuole] => H+ [cytoplasm] + L-glutamine [cytoplasm]
   Genes: AVT3 [YKL146W] or AVT4 [Q6CTE7_KLULA]

11. 4PP-IP5 pyrophosphorylation to 4,5-PP2-IP4 (No1)
   4-diphospho-1D-myo-inositol pentakisphosphate + ATP + 2 H+ + 7.8468e-07 prot_Q6CW49 => 4,5-bis(diphospho)-1D-myo-inositol tetrakisphosphate + ADP + H2O  (cytoplasm)
   Genes: KCS1 [Q6CW49_KLULA]

12. 5-diphosphoinositol-1,2,3,4,6-pentakisphosphate synthase (No1)
   ATP + H+ + myo-inositol hexakisphosphate + 7.8468e-07 prot_Q6CW49 => 5-diphospho-1D-myo-inositol pentakisphosphate + ADP  (cytoplasm)
   Genes: KCS1 [Q6CW49_KLULA]

13. 6PP-IP5 pyrophosphorylation to 5,6-PP2-IP4 (No1)
   6-diphospho-1D-myo-inositol pentakisphosphate + ATP + 2 H+ + 7.8468e-07 prot_Q6CW49 => 5,6-bis(diphospho)-1D-myo-inositol tetrakisphosphate + ADP + H2O  (cytoplasm)
   Genes: KCS1 [Q6CW49_KLULA]

14. diphosphoinositol-1,3,4,6-tetrakisphosphate synthase (No1)
   ATP + 5 H+ + myo-inositol 1,3,4,5,6-pentakisphosphate + 2 phosphate + 7.8468e-07 prot_Q6CW49 => 5,6-bis(diphospho)-1D-myo-inositol tetrakisphosphate + ADP + 2 H2O  (cytoplasm)
   Genes: KCS1 [Q6CW49_KLULA]

15. inositol-1,4,5-triphosphate 6-kinase, nucleus (No1)
   1D-myo-inositol 1,4,5-trisphosphate [nucleus] + ATP [nucleus] + H+ [nucleus] + 7.8468e-07 prot_Q6CQF9 [cytoplasm] => 1D-myo-inositol 1,4,5,6-tetrakisphosphate [nucleus] + ADP [nucleus]
   Genes: ARG82 [Q6CQF9_KLULA]

16. inositol-1,4,5,6- tetrakisphosphate 3-kinase, nucleus (No1)
   1D-myo-inositol 1,4,5,6-tetrakisphosphate [nucleus] + ATP [nucleus] + H+ [nucleus] + 7.8468e-07 prot_Q6CQF9 [cytoplasm] => ADP [nucleus] + myo-inositol 1,3,4,5,6-pentakisphosphate [nucleus]
   Genes: ARG82 [Q6CQF9_KLULA]

17. inositol-1,4,5-trisphosphate 3-kinase, nucleus (No1)
   1D-myo-inositol 1,4,5-trisphosphate [nucleus] + ATP [nucleus] + H+ [nucleus] + 7.8468e-07 prot_Q6CQF9 [cytoplasm] => 1D-myo-inositol 1,3,4,5-tetrakisphosphate [nucleus] + ADP [nucleus]
   Genes: ARG82 [Q6CQF9_KLULA]

18. inositol-1,3,4,5-triphosphate 6-kinase, nucleus (No1)
   1D-myo-inositol 1,3,4,5-tetrakisphosphate [nucleus] + ATP [nucleus] + H+ [nucleus] + 7.8468e-07 prot_Q6CQF9 [cytoplasm] => ADP [nucleus] + myo-inositol 1,3,4,5,6-pentakisphosphate [nucleus]
   Genes: ARG82 [Q6CQF9_KLULA]

19. serine palmitotransferase (No1)
   L-serine [endoplasmic reticulum] + palmitoyl-CoA [endoplasmic reticulum] + 0.00018038 prot_P48241 [cytoplasm] + 0.00018038 prot_Q6CXA4 [cytoplasm] => 3-ketosphinganine [endoplasmic reticulum] + CO2 [endoplasmic reticulum] + CoA [endoplasmic reticulum]
   Genes: LCB2 [LCB2_KLULA] and LCB1 [Q6CXA4_KLULA]

20. L-isoleucine transport
   L-isoleucine [vacuole] => L-isoleucine [cytoplasm]
   Genes: ATG22 [ATG22_KLULA]

21. L-isoleucine transport (reversible)
   L-isoleucine [cytoplasm] => L-isoleucine [vacuole]
   Genes: ATG22 [ATG22_KLULA]

22. L-isoleucine transport
   H+ [vacuole] + L-isoleucine [vacuole] => H+ [cytoplasm] + L-isoleucine [cytoplasm]
   Genes: AVT3 [YKL146W] or AVT4 [Q6CTE7_KLULA]

23. L-leucine transport, vacuoluar
   L-leucine [vacuole] => L-leucine [cytoplasm]
   Genes: ATG22 [ATG22_KLULA]

24. L-leucine transport, vacuoluar (reversible)
   L-leucine [cytoplasm] => L-leucine [vacuole]
   Genes: ATG22 [ATG22_KLULA]

25. L-leucine transport, vacuoluar
   H+ [vacuole] + L-leucine [vacuole] => H+ [cytoplasm] + L-leucine [cytoplasm]
   Genes: AVT3 [YKL146W] or AVT4 [Q6CTE7_KLULA]

26. L-tyrosine transport
   L-tyrosine [vacuole] => L-tyrosine [cytoplasm]
   Genes: ATG22 [ATG22_KLULA]

27. L-tyrosine transport (reversible)
   L-tyrosine [cytoplasm] => L-tyrosine [vacuole]
   Genes: ATG22 [ATG22_KLULA]

28. L-tyrosine transport
   H+ [vacuole] + L-tyrosine [vacuole] => H+ [cytoplasm] + L-tyrosine [cytoplasm]
   Genes: AVT3 [YKL146W] or AVT4 [Q6CTE7_KLULA]